# RNA processing > pre-mRNA splicing > U1/U2/U4/U5-associated Sm accessory ribonucleoprotein complex > component Sm-D3

Organism: Brassica oleracea
Source: MapMan bin assignment (PLAZA 5.0)

Genes assigned to this bin (3):
- BolC5t30615H
- BolC6t40069H
- BolC7t42834H

Identifier: 16.2.2.4
Parent bin: RNA processing > pre-mRNA splicing > U1/U2/U4/U5-associated Sm accessory ribonucleoprotein complex
